UDP-alpha-D-xylose biosynthesis in Lentimicrobium saccharophilum

Class: Nucleotide-sugar biosynthesis. Proteins placed by automatic annotation (unreviewed entries).

Other members. Genes: TBC1_12153 (A0A0S7C642)
